# Cobalamin transport and metabolism - Myxococcus landrumensis
KEGG pathway mlan04980
Organism: Myxococcus landrumensis (Prokaryotes > Bacteria > Myxococcota > Myxococcus)
Derived from the reference map by orthology, which does not show that the pathway is active here.
Only part of this genome's gene assignments is listed here.
Class: Organismal Systems > Digestive system

[Interactions and regulation (reference wiring, genes placed by orthology)]
* Key: -> activation, -| inhibition, => induced expression, =| repressed expression, --- binding, -+- dissociation, ..> indirect effect, -/- lost interaction, ... state change.
* Cobamide coenzyme --- meaB

[Genes]
* metH (JY572_15415): 5-methyltetrahydrofolate--homocysteine methyltransferase [K00548; EC 2.1.1.13]
* meaB (JY572_07380): GTPase [K07588; EC 3.6.5.-]
